Organism: Acidilutibacter cellobiosedens. Proteins placed by automatic annotation (unreviewed entries).

Sub-pathway: D-glyceraldehyde 3-phosphate and glycerone phosphate from D-glucose
Step 2 of 4: glucose-6-phosphate isomerase (EC 5.3.1.9). Genes: pgi (EQM13_15000, A0A410QFS4)
  alpha-D-glucose 6-phosphate = beta-D-fructose 6-phosphate [RHEA:11816]
Step 3 of 4: 6-phosphofructokinase (EC 2.7.1.11). Genes: pfkA (EQM13_04740, A0A410QAE9)
  beta-D-fructose 6-phosphate + ATP = beta-D-fructose 1,6-bisphosphate + ADP + H(+) [RHEA:16109]

Sub-pathway: D-glyceraldehyde 3-phosphate from glycerone phosphate
Step 1 of 1: triose-phosphate isomerase (EC 5.3.1.1). Genes: tpiA (EQM13_12975, A0A410QEK4)
  D-glyceraldehyde 3-phosphate = dihydroxyacetone phosphate [RHEA:18585]

Sub-pathway: pyruvate from D-glyceraldehyde 3-phosphate
Step 2 of 5: phosphoglycerate kinase (EC 2.7.2.3). Genes: pgk (EQM13_12980, A0A410QED5)
  (2R)-3-phosphoglycerate + ATP = (2R)-3-phospho-glyceroyl phosphate + ADP [RHEA:14801]
Step 3 of 5: phosphoglycerate mutase (2,3-diphosphoglycerate-dependent) (EC 5.4.2.11); phosphoglycerate mutase (2,3-diphosphoglycerate-independent) (EC 5.4.2.12). Genes: gpmI (EQM13_12970, A0A410QEJ5)
  (2R)-2-phosphoglycerate = (2R)-3-phosphoglycerate [RHEA:15901]
Step 4 of 5: phosphopyruvate hydratase (EC 4.2.1.11). Genes: eno (EQM13_12965, A0A410QER2)
  (2R)-2-phosphoglycerate = phosphoenolpyruvate + H2O [RHEA:10164]
Step 5 of 5: pyruvate kinase (EC 2.7.1.40). Genes: pyk (EQM13_04745, A0A410QAM9)
  pyruvate + ATP = phosphoenolpyruvate + ADP + H(+) [RHEA:18157]

Pathway: glycolysis (carbohydrate degradation) in Acidilutibacter cellobiosedens.
